EMBL GEMs Enterococcus rivorum LMG 25899: Nucleotide Salvage Pathway
Organism: Enterococcus rivorum LMG 25899
85 reactions and 47 genes.
The model file names no subsystems; reactions are grouped by the subsystem or pathway that their identifiers have in BiGG, VMH, KEGG or MetaCyc, so a group may be only a fragment of its pathway.

- AMP + ATP <=> 2 ADP in the cytosol. Adenylate kinase (EC 2.7.4.3), encoded by WP_069697060.1.
- AMP + GTP <=> ADP + GDP in the cytosol. Adentylate kinase (GTP) (EC 2.7.4.4), encoded by WP_069697060.1.
- ATP + H+ + H2O => ITP + Ammonium in the cytosol. ATP amine hydrolysis (spontaneous) (EC 3.5.4.18), spontaneous (no gene).
- AMP + ITP <=> ADP + IDP in the cytosol. Adentylate kinase (ITP), encoded by WP_069697060.1.
- H2O + ITP => H+ + IDP + Phosphate in the cytosol. Nucleoside-triphosphatase (ITP) (EC 3.6.1.5), encoded by WP_069700242.1.
- H2O + ITP => H+ + IMP + Diphosphate in the cytosol. Nucleoside triphosphate pyrophosphorylase (itp) (EC 3.6.1.8), encoded by WP_069698004.1.
- ATP + CMP <=> ADP + CDP in the cytosol. Cytidylate kinase (CMP) (EC 2.7.4.25), encoded by WP_069698336.1.
- ATP + CDP <=> ADP + CTP in the cytosol. Nucleoside-diphosphate kinase (ATP:CDP) (EC 2.7.4.6), encoded by WP_069698612.1.
- CTP + H2O => CDP + H+ + Phosphate in the cytosol. Nucleoside-triphosphatase (CTP) (EC 3.6.1.5), encoded by WP_069700242.1.
- CDP + Reduced thioredoxin => DCDP + H2O + Oxidized thioredoxin in the cytosol. Ribonucleoside-diphosphate reductase (CDP) (EC 1.17.4.1), encoded by WP_069698228.1 or (WP_069699442.1 and WP_069699446.1).
- ATP + DCMP <=> ADP + DCDP in the cytosol. Cytidylate kinase (dCMP) (EC 2.7.4.25), encoded by WP_069698336.1.
- ATP + DCDP <=> ADP + DCTP in the cytosol. Nucleoside-diphosphate kinase (ATP:dCDP) (EC 2.7.4.6), encoded by WP_069698612.1.
- DCTP + H2O => DCMP + H+ + Diphosphate in the cytosol. Nucleoside triphosphate pyrophosphorylase (dctp) (EC 3.6.1.65), encoded by WP_069699958.1.
- DCMP + H2O => Deoxycytidine + Phosphate in the cytosol. 5'-nucleotidase (dCMP) (EC 3.1.3.89), encoded by WP_084387150.1.
- Deoxycytidine + H+ + H2O => Deoxyuridine + Ammonium in the cytosol. Deoxycytidine deaminase (EC 3.5.4.5), encoded by WP_069697095.1 or WP_069699880.1.
- ATP + Deoxyuridine => ADP + DUMP + H+ in the cytosol. Deoxyuridine kinase (ATP:Deoxyuridine) (EC 2.7.1.21), encoded by WP_069699781.1.
- DUMP + H2O => Deoxyuridine + Phosphate in the cytosol. 5'-nucleotidase (dUMP) (EC 3.1.3.89), encoded by WP_069696959.1 or WP_069697655.1 or WP_084387150.1.
- Deoxyuridine + Phosphate <=> 2-Deoxy-D-ribose 1-phosphate + Uracil in the cytosol. Deoxyuridine phosphorylase (EC 2.4.2.4), encoded by WP_069697097.1 or WP_069698021.1 or WP_069699282.1.
- Deoxyadenosine + Phosphate <=> 2-Deoxy-D-ribose 1-phosphate + Adenine in the cytosol. Purine-nucleoside phosphorylase (Deoxyadenosine) (EC 2.4.2.1), encoded by WP_069697089.1 or WP_069698021.1 or WP_069699282.1 or WP_069700168.1.
- Deoxyguanosine + Phosphate <=> 2-Deoxy-D-ribose 1-phosphate + Guanine in the cytosol. Purine-nucleoside phosphorylase (Deoxyguanosine) (EC 2.4.2.4), encoded by WP_069697089.1 or WP_069698021.1 or WP_069700168.1.
- Deoxyinosine + Phosphate <=> 2-Deoxy-D-ribose 1-phosphate + Hypoxanthine in the cytosol. Purine-nucleoside phosphorylase (Deoxyinosine) (EC 2.4.2.4), encoded by WP_069697089.1 or WP_069698021.1 or WP_069700168.1.
- Phosphate + Thymidine <=> 2-Deoxy-D-ribose 1-phosphate + Thymine in the cytosol. Thymidine phosphorylase (EC 2.4.2.4), encoded by WP_069697097.1.
- H2O + Hypoxanthine + NAD+ => H+ + NADH + Xanthine in the cytosol. Hypoxanthine dehydrogenase (EC 1.17.1.4), encoded by WP_069699799.1 or (WP_069700102.1 and WP_069700103.1 and WP_069700104.1).
- Phosphate + Xanthosine <=> Alpha-D-Ribose 1-phosphate + Xanthine in the cytosol. Purine-nucleoside phosphorylase (Xanthosine) (EC 2.4.2.1), encoded by WP_069697089.1 or WP_069698021.1 or WP_069700168.1.
- Adenosine + Phosphate <=> Adenine + Alpha-D-Ribose 1-phosphate in the cytosol. Purine-nucleoside phosphorylase (Adenosine) (EC 2.4.2.1), encoded by WP_069697089.1 or WP_069698021.1 or WP_069699282.1 or WP_069700168.1.
- Adenine + 5-Phospho-alpha-D-ribose 1-diphosphate => AMP + Diphosphate in the cytosol. Adenine phosphoribosyltransferase (EC 2.4.2.8), encoded by WP_069699603.1 or WP_069700068.1.
- Guanosine + Phosphate <=> Guanine + Alpha-D-Ribose 1-phosphate in the cytosol. Purine-nucleoside phosphorylase (Guanosine) (EC 2.4.2.15), encoded by WP_069697089.1 or WP_069698021.1 or WP_069700168.1.
- Guanine + H+ + H2O => Ammonium + Xanthine in the cytosol. Guanine deaminase (EC 3.5.4.3), encoded by WP_069699706.1.
- H2O + NAD+ + Xanthine => H+ + NADH + Urate in the cytosol. Xanthine dehydrogenase (EC 1.17.1.4), encoded by WP_069699799.1 or (WP_069700102.1 and WP_069700103.1 and WP_069700104.1).
- 5-Phospho-alpha-D-ribose 1-diphosphate + Xanthine => Diphosphate + Xanthosine 5'-phosphate in the cytosol. Xanthine phosphoribosyltransferase (EC 2.4.2.8), encoded by WP_069699949.1.
- H2O + Xanthosine 5'-phosphate => Phosphate + Xanthosine in the cytosol. 5'-nucleotidase (XMP) (EC 3.1.3.5), encoded by WP_084387150.1.
- H2O + Xanthosine => D-Ribose + Xanthine in the cytosol. Xanthosine hydrolase (EC 3.2.2.1), encoded by WP_069697194.1.
- Guanine + 5-Phospho-alpha-D-ribose 1-diphosphate => GMP + Diphosphate in the cytosol. Guanine phosphoribosyltransferase (EC 2.4.2.8), encoded by WP_069697315.1 or WP_069700068.1.
- ATP + GMP <=> ADP + GDP in the cytosol. Guanylate kinase (GMP:ATP) (EC 2.7.4.8), encoded by WP_069699820.1 or WP_069700257.1.
- GMP + H2O => Guanosine + Phosphate in the cytosol. 5'-nucleotidase (GMP) (EC 3.1.3.5), encoded by WP_084387150.1.
- Inosine + Phosphate <=> Hypoxanthine + Alpha-D-Ribose 1-phosphate in the cytosol. Purine-nucleoside phosphorylase (Inosine) (EC 2.4.2.15), encoded by WP_069697089.1 or WP_069698021.1 or WP_069700168.1.
- Hypoxanthine + 5-Phospho-alpha-D-ribose 1-diphosphate => IMP + Diphosphate in the cytosol. Hypoxanthine phosphoribosyltransferase (Hypoxanthine) (EC 2.4.2.8), encoded by WP_069697315.1.
- Phosphate + Uridine <=> Alpha-D-Ribose 1-phosphate + Uracil in the cytosol. Pyrimidine-nucleoside phosphorylase (uracil) (EC 2.4.2.3), encoded by WP_069697097.1 or WP_069699282.1.
- 5-Phospho-alpha-D-ribose 1-diphosphate + Uracil => Diphosphate + UMP in the cytosol. Uracil phosphoribosyltransferase (EC 2.4.2.9), encoded by WP_069698790.1 or WP_069699776.1.
- H2O + UMP => Phosphate + Uridine in the cytosol. 5'-nucleotidase (UMP) (EC 3.1.3.5), encoded by WP_069696959.1 or WP_069697655.1 or WP_084387150.1.
- ATP + Uridine => ADP + H+ + UMP in the cytosol. Uridine kinase  ATPUridine (EC 2.7.1.48), encoded by WP_069696957.1.
- ATP + UMP <=> ADP + UDP in the cytosol. UMP kinase (EC 2.7.4.4), encoded by WP_069698134.1 or WP_069698336.1.
- GTP + Uridine => GDP + H+ + UMP in the cytosol. Uridine kinase (GTP:Uridine) (EC 2.7.1.48), encoded by WP_069696957.1.
- DUMP + 5,10-Methylenetetrahydrofolate => 7,8-Dihydrofolate + DTMP in the cytosol. Thymidylate synthase (EC 2.1.1.45), encoded by WP_069699020.1 or WP_069699873.1.
- ATP + DTMP <=> ADP + DTDP in the cytosol. DTMP kinase (EC 2.7.4.9), encoded by WP_069698558.1.
- ATP + DTDP <=> ADP + DTTP in the cytosol. Nucleoside-diphosphate kinase (ATP:dTDP) (EC 2.7.4.6), encoded by WP_069698612.1.
- DTMP + H2O => Phosphate + Thymidine in the cytosol. 5'-nucleotidase (dTMP) (EC 3.1.3.89), encoded by WP_069696959.1 or WP_069697655.1 or WP_084387150.1.
- ATP + Thymidine => ADP + DTMP + H+ in the cytosol. Thymidine kinase (ATP:thymidine) (EC 2.7.1.21), encoded by WP_069699781.1.
- ATP + DUMP <=> ADP + DUDP in the cytosol. Uridylate kinase (dUMP) (EC 2.7.4.9), encoded by WP_069698134.1 or WP_069698336.1 or WP_069698558.1.
- ATP + DUDP <=> ADP + DUTP in the cytosol. Nucleoside-diphosphate kinase (ATP:dUDP) (EC 2.7.4.6), encoded by WP_069698612.1.
- DUTP + H2O => DUMP + H+ + Diphosphate in the cytosol. DUTP diphosphatase (EC 3.6.1.23), encoded by WP_069699627.1.
- CTP + H2O => CMP + H+ + Diphosphate in the cytosol. Nucleoside triphosphate pyrophosphorylase (ctp) (EC 3.6.1.8), encoded by WP_069699958.1.
- CTP + Reduced thioredoxin => DCTP + H2O + Oxidized thioredoxin in the cytosol. Ribonucleoside triphosphate reductase  CTP (EC 1.17.4.2), encoded by WP_069698576.1.
- ATP + DAMP <=> ADP + DADP in the cytosol. Deoxyadenylate kinase (EC 2.7.4.3), encoded by WP_069697060.1 or WP_069698347.1.
- ATP + DADP <=> ADP + DATP in the cytosol. Nucleoside-diphosphate kinase (ATP:dADP) (EC 2.7.4.6), encoded by WP_069698612.1.
- GTP + H+ + H2O => Ammonium + XTP in the cytosol. GTP amine hydrolysis (spontaneous), spontaneous (no gene).
- H2O + XTP => H+ + Diphosphate + Xanthosine 5'-phosphate in the cytosol. Nucleoside triphosphate pyrophosphorylase (xtp) (EC 3.6.1.66), encoded by WP_069697542.1 or WP_069698004.1.
- ATP + GDP <=> ADP + GTP in the cytosol. Nucleoside-diphosphate kinase (ATP:GDP) (EC 2.7.4.6), encoded by WP_069698612.1.
- ATP + UDP <=> ADP + UTP in the cytosol. Nucleoside-diphosphate kinase (ATP:UDP) (EC 2.7.4.6), encoded by WP_069698612.1.
- Reduced thioredoxin + UTP => DUTP + H2O + Oxidized thioredoxin in the cytosol. Ribonucleoside triphosphate reductase  UTP (EC 1.17.4.2), encoded by WP_069698576.1.
- ATP + H+ + Nicotinate D-ribonucleotide <=> Deamino-NAD+ + Diphosphate in the cytosol. Nicotinate-nucleotide adenylyltransferase (EC 2.7.7.18), encoded by WP_069700095.1.
- H2O + UMP => Phosphate + Uridine in the periplasm. 5'-nucleotidase (UMP) (EC 3.1.3.5), encoded by WP_069697711.1.
- CMP + H2O => Cytidine + Phosphate in the cytosol. 5'-nucleotidase (CMP) (EC 3.1.3.91), encoded by WP_084387150.1.
- Cytidine + H+ + H2O => Ammonium + Uridine in the cytosol. Cytidine deaminase (EC 3.5.4.5), encoded by WP_069697095.1 or WP_069699880.1.
- ATP + Cytidine => ADP + CMP + H+ in the cytosol. ATP:cytidine 5'-phosphotransferase (EC 2.7.1.48), encoded by WP_069696957.1.
- Cytidine + GTP => CMP + GDP + H+ in the cytosol. Cytidine kinase (GTP) (EC 2.7.1.48), encoded by WP_069696957.1.
- DAMP + H2O => Deoxyadenosine + Phosphate in the cytosol. 5'-nucleotidase (dAMP) (EC 3.1.3.89), encoded by WP_084387150.1.
- Deoxyadenosine + H+ + H2O => Deoxyinosine + Ammonium in the cytosol. Deoxyadenosine deaminase (EC 3.5.4.4), encoded by WP_069697099.1.
- AMP + H2O => Adenosine + Phosphate in the cytosol. 5'-nucleotidase (AMP) (EC 3.1.3.5), encoded by WP_084387150.1.
- Adenosine + H+ + H2O => Inosine + Ammonium in the cytosol. Adenosine deaminase (EC 3.5.4.4), encoded by WP_069697099.1.
- H2O + Inosine => Hypoxanthine + D-Ribose in the cytosol. Inosine hydrolase (EC 3.2.2.8), encoded by WP_069697194.1.
- Adenosine + ATP => ADP + AMP + H+ in the cytosol. Adenosine kinase (EC 2.7.1.74), encoded by WP_069697060.1.
- GTP + H2O => GDP + H+ + Phosphate in the cytosol. Nucleoside-triphosphatase (GTP) (EC 3.6.5.6), encoded by WP_069700242.1.
- GTP + H2O => GMP + H+ + Diphosphate in the cytosol. Nucleoside triphosphate pyrophosphorylase (gtp) (EC 3.6.1.8), encoded by WP_069699958.1.
- GTP + H2O => Guanosine + Inorganic triphosphate in the cytosol. Nucleoside triphosphate tripolyhydrolase, encoded by WP_069698903.1.
- ADP + Reduced thioredoxin => DADP + H2O + Oxidized thioredoxin in the cytosol. Ribonucleoside-diphosphate reductase (ADP) (EC 1.17.4.1), encoded by WP_069698228.1.
- GDP + Reduced thioredoxin => DGDP + H2O + Oxidized thioredoxin in the cytosol. Ribonucleoside-diphosphate reductase (GDP) (EC 1.17.4.1), encoded by WP_069698228.1 or (WP_069699442.1 and WP_069699446.1).
- ATP + DGMP <=> ADP + DGDP in the cytosol. Deoxyguanylate kinase (dGMP:ATP) (EC 2.7.4.8), encoded by WP_069699820.1 or WP_069700257.1.
- ATP + DGDP <=> ADP + DGTP in the cytosol. Nucleoside-diphosphate kinase (ATP:dGDP) (EC 2.7.4.6), encoded by WP_069698612.1.
- DGTP + H2O => DGMP + H+ + Diphosphate in the cytosol. Nucleoside triphosphate pyrophosphorylase (dgtp) (EC 3.6.1.19), encoded by WP_069699958.1.
- DGMP + H2O => Deoxyguanosine + Phosphate in the cytosol. 5'-nucleotidase (dGMP) (EC 3.1.3.89), encoded by WP_084387150.1.
- DGTP + H2O => Deoxyguanosine + Inorganic triphosphate in the cytosol. Nucleoside triphosphate tripolyhydrolase (EC 3.1.5.1), encoded by WP_069698903.1.
- Reduced thioredoxin + UDP => DUDP + H2O + Oxidized thioredoxin in the cytosol. Ribonucleoside-diphosphate reductase (UDP) (EC 1.17.4.1), encoded by WP_069698228.1.
- ATP + Reduced thioredoxin => DATP + H2O + Oxidized thioredoxin in the cytosol. Ribonucleoside triphosphate reductase  ATP (EC 1.17.4.2), encoded by WP_069698576.1.
- GTP + Reduced thioredoxin => DGTP + H2O + Oxidized thioredoxin in the cytosol. Ribonucleoside triphosphate reductase  GTP (EC 1.17.4.2), encoded by WP_069698576.1.